Selenocompound metabolism - Paludibaculum fermentans
KEGG pathway pfer00450
Organism: Paludibaculum fermentans (Prokaryotes > Bacteria > Acidobacteriota > Paludibaculum)
Derived from the reference map by orthology, which does not show that the pathway is active here.
Class: Metabolism > Metabolism of other amino acids

Reactions
- L-Selenocysteine => L-Alanine + Hydrogen selenide. L-Selenocysteine + Reduced acceptor <=> Hydrogen selenide + L-Alanine + Acceptor (R03599, EC 4.4.1.16). Catalysed by cysteine desulfurase / selenocysteine lyase: IRI77_09385.
- Hydrogen selenide => Selenophosphoric acid. ATP + Hydrogen selenide + H2O <=> AMP + Selenophosphoric acid + Orthophosphate (R03595, EC 2.7.9.3). Catalysed by selenide, water dikinase: selD (IRI77_36920).
- L-Seryl-tRNA(Sec) + Selenophosphoric acid => L-Selenocysteinyl-tRNA(Sec). L-Seryl-tRNA(Sec) + Selenophosphoric acid <=> L-Selenocysteinyl-tRNA(Sec) + Orthophosphate (R08219, EC 2.9.1.1). Catalysed by L-seryl-tRNA(Ser) seleniumtransferase: IRI77_16915, IRI77_10205.
- Selenate => Adenylyl selenate. ATP + Selenate <=> Diphosphate + Adenylyl selenate (R04929, EC 2.7.7.4). Catalysed by bifunctional enzyme CysN/CysC: cysC (IRI77_19205); sulfate adenylyltransferase subunit 1: IRI77_26700; sulfate adenylyltransferase subunit 2: cysD (IRI77_19200), cysD (IRI77_26695).
- Se-Methyl-L-selenocysteine => Methaneselenol. Se-Methyl-L-selenocysteine + H2O <=> Pyruvate + Ammonia + Methaneselenol (R09366, EC 4.4.1.1). Catalysed by cystathionine gamma-lyase: IRI77_36185.
- L-Selenocysteine => L-Selenocystathionine. O-Phosphorylhomoserine + L-Selenocysteine <=> L-Selenocystathionine + Orthophosphate (R04944, EC 2.5.1.48). Catalysed by cystathionine gamma-synthase: IRI77_31805.
- Selenohomocysteine => L-Selenomethionine. Selenohomocysteine + 5-Methyltetrahydropteroyltri-L-glutamate <=> L-Selenomethionine + Tetrahydropteroyltri-L-glutamate (R09365, EC 2.1.1.13, 2.1.1.14). Catalysed by 5-methyltetrahydrofolate--homocysteine methyltransferase: metH (IRI77_03675), IRI77_18150; 5-methyltetrahydropteroyltriglutamate--homocysteine methyltransferase: IRI77_34245; methionine synthase / methylenetetrahydrofolate reductase (NADH): IRI77_06245.
- L-Selenomethionine => Methaneselenol. L-Selenomethionine + H2O <=> Methaneselenol + Ammonia + 2-Oxobutanoate (R04770, EC 4.4.1.1, 4.4.1.11). Catalysed by cystathionine gamma-lyase: IRI77_36185; methionine-gamma-lyase: IRI77_21765.
- L-Selenomethionine => Selenomethionyl-tRNA(Met). ATP + L-Selenomethionine + tRNA(Met) <=> AMP + Diphosphate + Selenomethionyl-tRNA(Met) (R04773, EC 6.1.1.10). Catalysed by methionyl-tRNA synthetase: metG (IRI77_17665).
- L-Selenocysteine => L-Selenocystathionine. O-Succinyl-L-homoserine + L-Selenocysteine <=> L-Selenocystathionine + Succinate (R04946, EC 2.5.1.48). Catalysed by cystathionine gamma-synthase: IRI77_31805.
- Selenite => Hydrogen selenide. Hydrogen selenide + 3 NADP+ + 3 H2O <=> Selenite + 3 NADPH + 5 H+ (R03596, EC 1.8.1.9). Catalysed by thioredoxin reductase (NADPH): trxB (IRI77_19195), IRI77_22330.
- Methylselenic acid => Methaneselenol. 2 NADPH + 2 H+ + Methylselenic acid <=> 2 NADP+ + 2 H2O + Methaneselenol (R09372, EC 1.8.1.9). Catalysed by thioredoxin reductase (NADPH): trxB, IRI77_22330.
